Drug metabolism - other enzymes in unclassified Muribaculaceae (metagenomic species pangenome msp_0614)
Subsystem of Gut microbiome atlas model msp_0614, a genome-scale metabolic model of unclassified Muribaculaceae (metagenomic species pangenome msp_0614). It holds 11 reactions.
The model file names no subsystems; reactions are grouped by the subsystem or pathway that their identifiers have in BiGG, VMH, KEGG or MetaCyc, so a group may be only a fragment of its pathway.

1. 5'-deoxy-5-fluorocytidine aminohydrolase (rxn11749), EC 3.5.4.5
   NH3 + Doxifluridine → H2O + H+ + 5'-Deoxy-5-fluorocytidine  (cytosol)

2. 5-fluorouridine:phosphate alpha-D-ribosyltransferase (rxn11757), EC 2.4.2.3
   Ribose 1-phosphate + 5-FU ⇌ Phosphate + H+ + 5-Fluorouridine  (cytosol)

3. ATP:5-fluorouridine 5'-phosphotransferase (rxn11760), EC 2.7.1.48
   ATP + 5-Fluorouridine ⇌ ADP + 5-Fluorouridine monophosphate  (cytosol)

4. 5-fluorouridine monophosphate:diphosphate (rxn11759), EC 2.4.2.10
   PRPP + 5-FU → PPi + 5-Fluorouridine monophosphate  (cytosol)

5. ATP:5-fluorodeoxyuridine 5'-phosphotransferase (rxn11761), EC 2.7.1.21
   ATP + Floxuridine → ADP + 5-Fluorodeoxyuridine monophosphate  (cytosol)

6. 6-thioinosine 5'-monophosphate:diphosphate (rxn11765), EC 2.4.2.8
   PRPP + Mercaptopurine ⇌ PPi + 6-Thioinosine 5'-monophosphate  (cytosol)

7. 6-thioinosine 5'-monophosphate:NAD+ oxidoreductase (rxn11768), EC 1.1.1.205
   H2O + NAD + 6-Thioinosine 5'-monophosphate ⇌ NADH + H+ + 6-Thioxanthine 5'-monophosphate  (cytosol)

8. 6-methylthiopurine 5'-monophosphate ribonucleotide:diphosphate (rxn11766), EC 2.4.2.8
   PRPP + 6-Methylmercaptopurine → PPi + 6-Methylthioinosine-5'-monophosphate  (cytosol)

9. 6-thioguanosine monophosphate:diphosphate (rxn11773), EC 2.4.2.8
   PRPP + Thioguanine ⇌ PPi + 6-Thioguanosine monophosphate  (cytosol)

10. 6-thioxanthine 5'-monophosphate:L-glutamine amido-ligase (rxn11772), EC 6.3.5.2
   PPi + AMP + L-Glutamate + H+ + 6-Thioguanosine monophosphate → H2O + ATP + L-Glutamine + 6-Thioxanthine 5'-monophosphate  (cytosol)

11. SN38 glucuronide glucuronosohydrolase (rxn11788), EC 3.2.1.31
   H2O + SN-38G → Glucuronate + SN-38  (cytosol)